Protoporphyrin-IX biosynthesis in Pampusana beccarii

Class: Porphyrin-containing compound metabolism. Proteins placed by automatic annotation (unreviewed entries).

Sub-pathway: 5-aminolevulinate from glycine
Step 1 of 1: 5-aminolevulinate synthase (EC 2.3.1.37). Genes: Alas1 (ALOBEC_R13771, A0A7L4FCV3)
  succinyl-CoA + glycine + H(+) = 5-aminolevulinate + CO2 + CoA [RHEA:12921]

Sub-pathway: coproporphyrinogen-III from 5-aminolevulinate
Step 1 of 4: porphobilinogen synthase (EC 4.2.1.24). Genes: Alad (ALOBEC_R11312, A0A7L4FB51)
  2 5-aminolevulinate = porphobilinogen + 2 H2O + H(+) [RHEA:24064]
Step 2 of 4: hydroxymethylbilane synthase (EC 2.5.1.61). Genes: Hmbs (ALOBEC_R03521, A0A7L4FX11)
  4 porphobilinogen + H2O = hydroxymethylbilane + 4 NH4(+) [RHEA:13185]
Step 3 of 4: uroporphyrinogen-III synthase (EC 4.2.1.75). Genes: Uros (ALOBEC_R00906, A0A7L4FXF1)
  hydroxymethylbilane = uroporphyrinogen III + H2O [RHEA:18965]
Step 4 of 4: uroporphyrinogen decarboxylase (EC 4.1.1.37). Genes: Urod (ALOBEC_R03056, A0A7L4G777)
  uroporphyrinogen III + 4 H(+) = coproporphyrinogen III + 4 CO2 [RHEA:19865]
  uroporphyrinogen I + 4 H(+) = coproporphyrinogen I + 4 CO2 [RHEA:31239]

Sub-pathway: protoporphyrinogen-IX from coproporphyrinogen-III (O2 route)
Step 1 of 1: coproporphyrinogen oxidase (EC 1.3.3.3). Genes: Cpox (ALOBEC_R13191, A0A7L4FC55)
  coproporphyrinogen III + O2 + 2 H(+) = protoporphyrinogen IX + 2 CO2 + 2 H2O [RHEA:18257]

Sub-pathway: protoporphyrin-IX from protoporphyrinogen-IX
Step 1 of 1: protoporphyrinogen oxidase (EC 1.3.3.4). Genes: Ppox (ALOBEC_R15088, A0A7L4FQQ9)
  protoporphyrinogen IX + 3 O2 = protoporphyrin IX + 3 H2O2 [RHEA:25576]
